A KEGG organism pathway
Organism: Gordonia sihwensis (Prokaryotes > Bacteria > Actinomycetota > Gordonia)
Derived from the reference map by orthology, which does not show that the pathway is active here.

Reaction sequence 1:
1) Nitrate => Nitrite. Nitrite + Acceptor + H2O <=> Nitrate + Reduced acceptor (R00798, EC 1.7.99.-). Catalysed by nitrate reductase / nitrite oxidoreductase, alpha subunit: P5P27_14945; nitrate reductase / nitrite oxidoreductase, beta subunit: narH (P5P27_14950); nitrate reductase gamma subunit: narI (P5P27_14960). Alternatively: Nitrate + Hydroquinone <=> Nitrite + Quinone + H2O (R09497, EC 1.7.5.1). Catalysed by nitrate reductase / nitrite oxidoreductase, alpha subunit: P5P27_14945; nitrate reductase / nitrite oxidoreductase, beta subunit: narH; nitrate reductase gamma subunit: narI.
2) Nitrite => Ammonia. Ammonia + 3 NAD+ + 2 H2O <=> Nitrite + 3 NADH + 3 H+ (R00787, EC 1.7.1.15). Catalysed by nitrite reductase (NADH) large subunit: nirB (P5P27_07125); nitrite reductase (NADH) small subunit: nirD (P5P27_07120).

Further reactions:
* Ammonia => L-Glutamine. ATP + L-Glutamate + Ammonia <=> ADP + Orthophosphate + L-Glutamine (R00253, EC 6.3.1.2). Catalysed by glutamine synthetase: glnA (P5P27_11625), glnA (P5P27_11685).
* L-Glutamate <=> Ammonia. L-Glutamate + NAD+ + H2O <=> 2-Oxoglutarate + Ammonia + NADH + H+ (R00243, EC 1.4.1.2, 1.4.1.3). Catalysed by glutamate dehydrogenase (NAD(P)+): P5P27_16775; glutamate dehydrogenase: P5P27_07180, P5P27_00825.
* L-Glutamate <=> Ammonia. L-Glutamate + NADP+ + H2O <=> 2-Oxoglutarate + Ammonia + NADPH + H+ (R00248, EC 1.4.1.13, 1.4.1.3, 1.4.1.4). Catalysed by glutamate dehydrogenase (NAD(P)+): P5P27_16775; glutamate dehydrogenase (NADP+): gdhA (P5P27_19600); glutamate synthase (NADPH) large chain: gltB (P5P27_19685); glutamate synthase (NADPH) small chain: P5P27_19690.
* L-Glutamine => L-Glutamate. 2 L-Glutamate + NADP+ <=> L-Glutamine + 2-Oxoglutarate + NADPH + H+ (R00114, EC 1.4.1.13). Catalysed by glutamate synthase (NADPH) large chain: gltB; glutamate synthase (NADPH) small chain: P5P27_19690.
* CO2 => HCO3-. HCO3- + H+ <=> CO2 + H2O (R10092, EC 4.2.1.1). Catalysed by carbonic anhydrase: P5P27_01395.
* 2-Nitropropane => Nitrite. Ethylnitronate + Oxygen + Reduced FMN <=> Acetaldehyde + Nitrite + FMN + H2O (R00025, EC 1.13.12.16). Catalysed by nitronate monooxygenase: P5P27_05565.

Other genes on the map:
* P5P27_07105: NarK/NasA family nitrate transporter [K02575]
* P5P27_14965: MFS transporter [K02575]

Name of this pathway: Nitrogen metabolism - Gordonia sihwensis
KEGG pathway gsi00910
Class: Metabolism > Energy metabolism

The biological process of the nitrogen cycle is a complex interplay among different microorganisms catalyzing different reactions, where nitrogen is found in various oxidation states ranging from +5 in nitrate to -3 in ammonia. The core nitrogen cycle involves four reduction pathways and two oxidation pathways. Nitrogen fixation is the process of reducing atmospheric molecular nitrogen to ammonia, a biologically useful reduced form incorporated into amino acids and other vital compounds. The ability of fixing atmospheric nitrogen by the nitrogenase enzyme complex is present in restricted prokaryotes (diazotrophs). The other reduction pathways are assimilatory nitrate reduction and dissimilatory nitrate reduction both for conversion to ammonia, and denitrification. Denitrification is a respiration in which nitrate or nitrite is reduced as a terminal electron acceptor under low oxygen or anoxic conditions, producing gaseous nitrogen compounds (N2, NO and N2O) to the atmosphere. The two oxidation pathways are nitrification and anaerobic ammonium oxidation (anammox). Nitrification is the oxidation of ammonia (NH3) with oxygen into nitrite followed by the oxidation of nitrite into nitrate. The first step is performed by ammonia-oxidizing microorganisms (e.g., Nitrosomonas and Nitrosococcus) and the second step by nitrite-oxidizing microorganisms (e.g., Nitrobacter). Anammox is a biochemical process of oxidizing ammonium (NH4+) into dinitrogen gas (N2) using nitrite as an electron acceptor. It occurs in the anammoxosome, a membrane bound compartment inside the cytoplasm, of anammox bacteria (e.g., Planctomycetes).

Modules complete in this genome:
* Dissimilatory nitrate reduction, nitrate => ammonia (M00530)
